A KEGG organism pathway
Organism: Halomonas elongata (Prokaryotes > Bacteria > other Gammaproteobacteria > Halomonas)
Derived from the reference map by orthology, which does not show that the pathway is active here.

[Reactions]
2-[(2-Aminoethylcarbamoyl)methyl]-2-hydroxybutanedioate => 2-[(L-Alanin-3-ylcarbamoyl)methyl]-3-(2-aminoethylcarbamoyl)-2-hydroxypropanoate. ATP + 2-[(2-Aminoethylcarbamoyl)methyl]-2-hydroxybutanedioate + L-2,3-Diaminopropanoate <=> AMP + Diphosphate + 2-[(L-Alanin-3-ylcarbamoyl)methyl]-3-(2-aminoethylcarbamoyl)-2-hydroxypropanoate (R12311, EC 6.3.2.55). Catalysed by 2-[(L-alanin-3-ylcarbamoyl)methyl]-3-(2-aminoethylcarbamoyl)-2-hydroxypropanoate/diaminobutyryl-citryl-ethanolamine synthase: HELO_3334.
2-[(L-Alanin-3-ylcarbamoyl)methyl]-3-(2-aminoethylcarbamoyl)-2-hydroxypropanoate => Staphyloferrin B. ATP + 2-[(L-Alanin-3-ylcarbamoyl)methyl]-3-(2-aminoethylcarbamoyl)-2-hydroxypropanoate + 2-Oxoglutarate <=> AMP + Diphosphate + Staphyloferrin B (R12312, EC 6.3.2.56). Catalysed by staphyloferrin B/achromobactin synthase: HELO_3332.

This pathway is Biosynthesis of various other secondary metabolites - Halomonas elongata.
KEGG pathway hel00997
Class: Metabolism > Biosynthesis of other secondary metabolites
